Organism: Oryza sativa Japonica Group
Source: MapMan bin assignment (MapMan store resource 541)

Genes assigned to this bin (1):
- LOC4330514 (uncharacterized LOC4330514)

MapMan bin: Vesicle trafficking > multi-pathway trafficking regulation > vesicle tethering > TRAPP-III-complex-specific components > component TRAPPC11
Identifier: 22.5.2.7.2
Parent bin: Vesicle trafficking > multi-pathway trafficking regulation > vesicle tethering > TRAPP-III-complex-specific components
